Organism: Ostreibacterium oceani. Proteins placed by automatic annotation (unreviewed entries).

Member: phosphatidylglycerol--prolipoprotein diacylglyceryl transferase (EC 2.5.1.145). Genes: lgt (GCU85_01760, A0A6N7EV99)
  L-cysteinyl-[prolipoprotein] + a 1,2-diacyl-sn-glycero-3-phospho-(1'-sn-glycerol) = an S-1,2-diacyl-sn-glyceryl-L-cysteinyl-[prolipoprotein] + sn-glycerol 1-phosphate + H(+) [RHEA:56712]

Pathway: lipoprotein biosynthesis (diacylglyceryl transfer) (protein modification) in Ostreibacterium oceani.
